One subsystem of AGORA2 Intestinibacter bartlettii ERR1022418, a genome-scale metabolic model of Intestinibacter bartlettii ERR1022418, version 2.01: 8 reactions and 6 genes.
Reactions are grouped by the subsystem they have in other AGORA2 strains.

1. DCMP Deaminase, EC 3.5.4.12
   dCMP + H2O + H+ <=> dUMP + Ammonium  (cytoplasm)
   Genes: ERR1022418.contigs.RAST.CDS.2351

2. 5-Nucleotidase (dUMP), EC 3.1.3.5, 3.1.3.89
   dUMP + H2O => Deoxyuridine + phosphate  (cytoplasm)
   Genes: ERR1022418.contigs.RAST.CDS.2138

3. Deoxycytidine Deaminase, EC 3.5.4.5
   Deoxycytidine + H2O + H+ => Deoxyuridine + Ammonium  (cytoplasm)
   Genes: ERR1022418.contigs.RAST.CDS.1109

4. DUTP Diphosphatase, EC 3.6.1.-, 3.6.1.23, 3.6.1.9
   dUTP + H2O => dUMP + H+ + Diphosphate  (cytoplasm)
   Genes: ERR1022418.contigs.RAST.CDS.1916

5. P1,P4-Bis(5-nucleosyl)-tetraphosphate nucleotidohydrolase, EC 3.6.1.17
   H2O + P1,P4-Bis(5-uridyl) tetraphosphate; UppppU <=> 2 H+ + UMP + UTP  (cytoplasm)
   Genes: ERR1022418.contigs.RAST.CDS.1947

6. Cytidine Deaminase, EC 3.5.4.5
   Cytidine + H2O + H+ => Ammonium + Uridine  (cytoplasm)
   Genes: ERR1022418.contigs.RAST.CDS.1109

7. Pyrimidine-Nucleoside Phosphorylase (Uracil), EC 2.4.2.2, 2.4.2.3
   phosphate + Uridine <=> alpha-D-Ribose 1-phosphate + uracil  (cytoplasm)
   Genes: ERR1022418.contigs.RAST.CDS.872

8. pyrimidine nucleoside phosphorylase cytosine, EC 2.4.2.2
   cytosine + alpha-D-Ribose 1-phosphate <=> Cytidine + phosphate  (cytoplasm)
   Genes: ERR1022418.contigs.RAST.CDS.872

Genes: ERR1022418.contigs.RAST.CDS.1109, ERR1022418.contigs.RAST.CDS.2351, ERR1022418.contigs.RAST.CDS.1916, ERR1022418.contigs.RAST.CDS.2138, ERR1022418.contigs.RAST.CDS.872, ERR1022418.contigs.RAST.CDS.1947

Subsystem: Pyrimidine catabolism